L-lysine biosynthesis via DAP pathway in Clavispora lusitaniae ATCC 42720

Class: Amino-acid biosynthesis. Proteins placed by automatic annotation (unreviewed entries).

Sub-pathway: (S)-tetrahydrodipicolinate from L-aspartate
Step 2 of 4: aspartate-semialdehyde dehydrogenase (EC 1.2.1.11). Genes: CLUG_00137 (C4XW14)
  L-aspartate 4-semialdehyde + phosphate + NADP(+) = 4-phospho-L-aspartate + NADPH + H(+) [RHEA:24284]
